MapMan bin: Cell cycle organisation > organellar DNA replication > DNA gyrase complex > subunit B
Species: Oryza brachyantha
Database: MapMan bin assignment (PLAZA 5.0)
Identifier: 13.5.3.2
Parent bin: Cell cycle organisation > organellar DNA replication > DNA gyrase complex

Genes assigned to this bin (1):
- OB01G20820
